Organism: Actinomadura geliboluensis. Proteins placed by automatic annotation (unreviewed entries).

Sub-pathway: L-valine from pyruvate
Step 1 of 4: acetolactate synthase (EC 2.2.1.6). Genes: ETD96_13035 (A0A5S4H421), ilvN (ETD96_13030, A0A5S4H4W7)
  2 pyruvate + H(+) = (2S)-2-acetolactate + CO2 [RHEA:25249]
Step 2 of 4: ketol-acid reductoisomerase (NADP(+)) (EC 1.1.1.86); ketol-acid reductoisomerase [NAD(P)(+)] (EC 1.1.1.383). Genes: ilvC (ETD96_13025, A0A5S4H4J2)
  (2R)-2,3-dihydroxy-3-methylbutanoate + NADP(+) = (2S)-2-acetolactate + NADPH + H(+) [RHEA:22068]
  (2R,3R)-2,3-dihydroxy-3-methylpentanoate + NADP(+) = (S)-2-ethyl-2-hydroxy-3-oxobutanoate + NADPH + H(+) [RHEA:13493]
Step 3 of 4: dihydroxy-acid dehydratase (EC 4.2.1.9). Genes: ilvD (ETD96_07555, A0A5S4H743)
  (2R)-2,3-dihydroxy-3-methylbutanoate = 3-methyl-2-oxobutanoate + H2O [RHEA:24809]
  (2R,3R)-2,3-dihydroxy-3-methylpentanoate = (S)-3-methyl-2-oxopentanoate + H2O [RHEA:27694]
Step 4 of 4: branched-chain-amino-acid transaminase (EC 2.6.1.42). Genes: ETD96_19090 (A0A5S4GW01)
  L-isoleucine + 2-oxoglutarate = (S)-3-methyl-2-oxopentanoate + L-glutamate [RHEA:24801]
  L-leucine + 2-oxoglutarate = 4-methyl-2-oxopentanoate + L-glutamate [RHEA:18321]
  L-valine + 2-oxoglutarate = 3-methyl-2-oxobutanoate + L-glutamate [RHEA:24813]

Pathway: L-valine biosynthesis (amino-acid biosynthesis) in Actinomadura geliboluensis.
